Non-phosphorylated Entner-Doudoroff pathway in Pseudolabrys sp. FHR47

Genome GCF_005153485.1 (Alphaproteobacteria); 7 of 11 orthologous groups present.

- Gld, Glucose 1-dehydrogenase (COG2303; EC 1.1.5.9): E8Q40_RS03565 (WP_137043091.1, 542 aa), E8Q40_RS07785 (WP_137043843.1, 545 aa), E8Q40_RS13890 (WP_137045113.1, 544 aa), E8Q40_RS19395 (WP_246662927.1, 539 aa), E8Q40_RS21260 (WP_137046406.1, 536 aa)
  a quinone + D-glucose = D-glucono-1,5-lactone + a quinol
- Gnl, Gluconolactonase (COG3386; EC 3.1.1.17): E8Q40_RS15515 (WP_137045393.1, 534 aa), E8Q40_RS17185 (WP_137045701.1, 323 aa)
  D-glucono-1,5-lactone + H2O = D-gluconate + H(+)
- Gad, Gluconate dehydratase (COG4948; EC 4.2.1.39): E8Q40_RS08120 (WP_137043904.1, 331 aa), E8Q40_RS11975 (WP_137044781.1, 360 aa), E8Q40_RS11980 (WP_205995499.1, 378 aa), E8Q40_RS16605 (WP_137045594.1, 382 aa), E8Q40_RS21250 (WP_137046405.1, 367 aa)
  D-gluconate = 2-dehydro-3-deoxy-D-gluconate + H2O
- CutA, Glyceraldehyde dehydrogenase large chain (COG1529; EC 1.2.99.8): E8Q40_RS03225 (WP_137043031.1, 904 aa), E8Q40_RS03310 (WP_168197725.1, 773 aa), E8Q40_RS07940 (WP_137043872.1, 766 aa), E8Q40_RS08830 (WP_137044032.1, 786 aa), E8Q40_RS14210 (WP_137045168.1, 793 aa), E8Q40_RS15490 (WP_137045388.1, 580 aa), E8Q40_RS15495 (WP_137045389.1, 342 aa), E8Q40_RS18820 (WP_137045980.1, 740 aa), E8Q40_RS20545 (WP_137046274.1, 782 aa), E8Q40_RS20555 (WP_246662942.1, 757 aa), E8Q40_RS21000 (WP_137046358.1, 791 aa)
  D-glyceraldehyde + A + H2O = (R)-glycerate + AH2 + H(+)
- CutB, Glyceraldehyde dehydrogenase medium chain (COG1319; EC 1.2.99.8): E8Q40_RS03230 (WP_137043032.1, 273 aa), E8Q40_RS08835 (WP_137044033.1, 266 aa), E8Q40_RS15480 (WP_137045386.1, 274 aa), E8Q40_RS20540 (WP_137046273.1, 285 aa)
  D-glyceraldehyde + A + H2O = (R)-glycerate + AH2 + H(+)
- CutC, Glyceraldehyde dehydrogenase small chain (COG2080; EC 1.2.99.8): E8Q40_RS03225 (WP_137043031.1, 904 aa), E8Q40_RS08825 (WP_137044031.1, 157 aa), E8Q40_RS15485 (WP_137045387.1, 160 aa), E8Q40_RS18825 (WP_137045981.1, 152 aa), E8Q40_RS20550 (WP_137046275.1, 158 aa)
  D-glyceraldehyde + A + H2O = (R)-glycerate + AH2 + H(+)
- GckA, Glycerate 2-kinase (COG2379; EC 2.7.1.165): E8Q40_RS18830 (WP_137045982.1, 429 aa)
  (R)-glycerate + ATP = (2R)-2-phosphoglycerate + ADP + H(+)
Not found in this genome: Gdh (COG1063), GntK (COG3265), GntF (COG1070), GarK (COG1929)
